Pathway: Terpenoid backbone biosynthesis - Porphyromonas somerae
KEGG pathway psoe00900
Organism: Porphyromonas somerae (Prokaryotes > Bacteria > Bacteroidota > Porphyromonas)
Derived from the reference map by orthology, which does not show that the pathway is active here.
Class: Metabolism > Metabolism of terpenoids and polyketides

Terpenoids, also known as isoprenoids, are a large class of natural products consisting of isoprene (C5) units. There are two biosynthetic pathways, the mevalonate pathway and the non-mevalonate pathway or the MEP/DOXP pathway, for the terpenoid building blocks: isopentenyl diphosphate (IPP) and dimethylallyl diphosphate (DMAPP). The action of prenyltransferases then generates higher-order building blocks: geranyl diphosphate (GPP), farsenyl diphosphate (FPP), and geranylgeranyl diphosphate (GGPP), which are the precursors of monoterpenoids (C10), sesquiterpenoids (C15), and diterpenoids (C20), respectively. Condensation of these building blocks gives rise to the precursors of sterols (C30) and carotenoids (C40). The MEP/DOXP pathway is absent in higher animals and fungi, but in green plants the MEP/DOXP and mevalonate pathways co-exist in separate cellular compartments. The MEP/DOXP pathway, operating in the plastids, is responsible for the formation of essential oil monoterpenes and linalyl acetate, some sesquiterpenes, diterpenes, and carotenoids and phytol. The mevalonate pathway, operating in the cytosol, gives rise to triterpenes, sterols, and most sesquiterpenes.

C5 isoprenoid biosynthesis, non-mevalonate pathway (module M00096, partly present)
1) D-Glyceraldehyde 3-phosphate + Pyruvate <=> 1-Deoxy-D-xylulose 5-phosphate. Pyruvate + D-Glyceraldehyde 3-phosphate <=> 1-Deoxy-D-xylulose 5-phosphate + CO2 (R05636, EC 2.2.1.7). Catalysed by 1-deoxy-D-xylulose-5-phosphate synthase: dxs (CE91St14_07830).
2) 1-Deoxy-D-xylulose 5-phosphate => 2-C-Methyl-D-erythritol 4-phosphate. 2-C-Methyl-D-erythritol 4-phosphate + NADP+ <=> 1-Deoxy-D-xylulose 5-phosphate + NADPH + H+ (R05688, EC 1.1.1.267). Catalysed by 1-deoxy-D-xylulose-5-phosphate reductoisomerase: dxr (CE91St14_16290).
3) 2-C-Methyl-D-erythritol 4-phosphate => 4-(Cytidine 5'-diphospho)-2-C-methyl-D-erythritol. 2-C-Methyl-D-erythritol 4-phosphate + CTP <=> 4-(Cytidine 5'-diphospho)-2-C-methyl-D-erythritol + Diphosphate (R05633, EC 2.7.7.60). Catalysed by 2-C-methyl-D-erythritol 4-phosphate cytidylyltransferase: ispD (CE91St14_20240).
4) 4-(Cytidine 5'-diphospho)-2-C-methyl-D-erythritol => 2-Phospho-4-(cytidine 5'-diphospho)-2-C-methyl-D-erythritol. 4-(Cytidine 5'-diphospho)-2-C-methyl-D-erythritol + ATP <=> 2-Phospho-4-(cytidine 5'-diphospho)-2-C-methyl-D-erythritol + ADP (R05634, EC 2.7.1.148). Catalysed by 4-diphosphocytidyl-2-C-methyl-D-erythritol kinase: ispE (CE91St14_22440).
5) 2-Phospho-4-(cytidine 5'-diphospho)-2-C-methyl-D-erythritol => 2-C-Methyl-D-erythritol 2,4-cyclodiphosphate. 2-Phospho-4-(cytidine 5'-diphospho)-2-C-methyl-D-erythritol <=> 2-C-Methyl-D-erythritol 2,4-cyclodiphosphate + CMP (R05637, EC 4.6.1.12). Catalysed by 2-C-methyl-D-erythritol 2,4-cyclodiphosphate synthase: ispF (CE91St14_14350).
6) 2-C-Methyl-D-erythritol 2,4-cyclodiphosphate => 1-Hydroxy-2-methyl-2-butenyl 4-diphosphate. 2-C-Methyl-D-erythritol 2,4-cyclodiphosphate + 2 Reduced ferredoxin <=> 1-Hydroxy-2-methyl-2-butenyl 4-diphosphate + H2O + 2 Oxidized ferredoxin (R08689, EC 1.17.7.1). Catalysed by (E)-4-hydroxy-3-methylbut-2-enyl-diphosphate synthase: ispG (CE91St14_04060). Alternatively: 1-Hydroxy-2-methyl-2-butenyl 4-diphosphate + H2O + Oxidized flavodoxin <=> 2-C-Methyl-D-erythritol 2,4-cyclodiphosphate + Reduced flavodoxin (R10859, EC 1.17.7.3). Catalysed by (E)-4-hydroxy-3-methylbut-2-enyl-diphosphate synthase: ispG.
7) 1-Hydroxy-2-methyl-2-butenyl 4-diphosphate => Isopentenyl diphosphate. 1-Hydroxy-2-methyl-2-butenyl 4-diphosphate + 2 Reduced ferredoxin + 2 H+ <=> Isopentenyl diphosphate + 2 Oxidized ferredoxin + H2O (R05884, EC 1.17.7.4). Catalysed by 4-hydroxy-3-methylbut-2-en-1-yl diphosphate reductase: CE91St14_05870.
8) Isopentenyl diphosphate <=> Dimethylallyl diphosphate. Reaction R01123. No gene is listed for this step.

C10-C20 isoprenoid biosynthesis, bacteria (module M00364, partly present)
1) Dimethylallyl diphosphate + Isopentenyl diphosphate => Geranyl diphosphate. Dimethylallyl diphosphate + Isopentenyl diphosphate <=> Diphosphate + Geranyl diphosphate (R01658, EC 2.5.1.1). Catalysed by geranylgeranyl diphosphate synthase, type II: CE91St14_04000.
2) Geranyl diphosphate + Isopentenyl diphosphate => trans,trans-Farnesyl diphosphate. Geranyl diphosphate + Isopentenyl diphosphate <=> Diphosphate + trans,trans-Farnesyl diphosphate (R02003, EC 2.5.1.10). Catalysed by geranylgeranyl diphosphate synthase, type II: CE91St14_04000.
3) trans,trans-Farnesyl diphosphate + Isopentenyl diphosphate => Geranylgeranyl diphosphate. trans,trans-Farnesyl diphosphate + Isopentenyl diphosphate <=> Diphosphate + Geranylgeranyl diphosphate (R02061, EC 2.5.1.29). Catalysed by geranylgeranyl diphosphate synthase, type II: CE91St14_04000.

Further reactions
  1-Hydroxy-2-methyl-2-butenyl 4-diphosphate => Dimethylallyl diphosphate. Dimethylallyl diphosphate + 2 Oxidized ferredoxin + H2O <=> 1-Hydroxy-2-methyl-2-butenyl 4-diphosphate + 2 Reduced ferredoxin + 2 H+ (R08210, EC 1.17.7.4). Catalysed by 4-hydroxy-3-methylbut-2-en-1-yl diphosphate reductase: CE91St14_05870.
  trans,trans-Farnesyl diphosphate => di-trans,poly-cis-Undecaprenyl diphosphate. trans,trans-Farnesyl diphosphate + 8 Isopentenyl diphosphate <=> di-trans,poly-cis-Undecaprenyl diphosphate + 8 Diphosphate (R06447, EC 2.5.1.31). Catalysed by undecaprenyl diphosphate synthase: uppS (CE91St14_13480).
  trans,trans-Farnesyl diphosphate => all-trans-Octaprenyl diphosphate. trans,trans-Farnesyl diphosphate + 5 Isopentenyl diphosphate <=> all-trans-Octaprenyl diphosphate + 5 Diphosphate (R09248, EC 2.5.1.90). Catalysed by octaprenyl-diphosphate synthase: CE91St14_00480.
